Tetrahydrobiopterin metabolism in Citrobacter rodentium ICC168
Subsystem of AGORA2 Citrobacter rodentium ICC168, a genome-scale metabolic model of Citrobacter rodentium ICC168, version 2.01. It holds 3 reactions and 2 genes.

1. 6, 7-Dihydropteridine Reductase, EC 1.5.1.34
   6,7-dihydrobiopterin + proton + Nicotinamide adenine dinucleotide - reduced -> Nicotinamide adenine dinucleotide + 5,6,7,8-tetrahydrobiopterin  (cytosol)
   Genes: ROD_RS02855
   MetaNetX MNXR97436

2. GTP Cyclohydrolase I, EC 3.5.4.16
   GTP + Water -> 7,8-dihydroneopterin 3-triphosphate(4-) + Formate + proton  (cytosol)
   Genes: ROD_RS11300
   Rhea 17476; KEGG R00424; MetaNetX MNXR100453

3. NADPH:6, 7-Dihydropteridine Oxidoreductase Ec:1.5.1.34
   6,7-dihydrobiopterin + proton + Nicotinamide adenine dinucleotide phosphate - reduced -> Nicotinamide adenine dinucleotide phosphate + 5,6,7,8-tetrahydrobiopterin  (cytosol)
   Genes: ROD_RS02855
   MetaNetX MNXR105334